# Solute transport > porins > OEP23 outer membrane porin

Organism: Ostreococcus lucimarinus
Source: MapMan bin assignment (Mercator4 X4, Ensembl Plants 39)

Genes assigned to this bin (1):
- OSTLU_33354 (predicted protein)

Identifier: 24.4.3
Parent bin: Solute transport > porins
